Pathway: Flagellar assembly - Treponema ruminis
KEGG pathway tri02040
Organism: Treponema ruminis (Prokaryotes > Bacteria > Spirochaetota > Treponema)
The steps and any description are KEGG's general ones. This genome's genes are matched to them by orthology.
Class: Cellular Processes > Cell motility

[Genes]
DYE50_10095: flagellar hook-basal body complex protein FliE [K02408]
fliF (DYE50_10090): flagellar M-ring protein FliF [K02409]
DYE50_03510: flagellar motor switch protein FliG [K02410]
DYE50_05245: hypothetical protein [K02410]
DYE50_06565: hypothetical protein [K02410]
DYE50_10085: flagellar motor switch protein FliG [K02410]
DYE50_10080: flagellar assembly protein FliH [K02411]
DYE50_10075: FliI/YscN family ATPase [K02412; EC 7.4.2.8]
fliJ (DYE50_10070): flagellar export protein FliJ [K02413]
DYE50_08990: hypothetical protein [K02414]
DYE50_07675: flagellar basal body protein FliL [K02415]
DYE50_10490: hypothetical protein [K02415]
DYE50_07670: flagellar motor switch protein FliM [K02416]
fliN (DYE50_07665): flagellar motor switch protein FliN [K02417]
DYE50_07660: hypothetical protein [K02418]
fliP (DYE50_07655): flagellar biosynthetic protein FliP [K02419]
fliQ (DYE50_07650): flagellar biosynthetic protein FliQ [K02420]
fliR (DYE50_07645): flagellar biosynthetic protein FliR [K02421]
DYE50_07635: flagellar biosynthesis protein FlhA [K02400]
flhB (DYE50_07640): flagellar biosynthesis protein FlhB [K02401]
flgB (DYE50_10105): flagellar basal body rod protein FlgB [K02387]
flgC (DYE50_10100): flagellar basal body rod protein FlgC [K02388]
DYE50_08995: flagellar hook assembly protein FlgD [K02389]
DYE50_09000: flagellar hook protein FlgE [K02390]
flgF (DYE50_07255): flagellar basal-body rod protein FlgF [K02391]
flgG (DYE50_06855): flagellar basal-body rod protein FlgG [K02392]
DYE50_06860: flagellar biosynthesis protein FlgJ [K02395]
DYE50_04030: flagellar hook-associated protein FlgK [K02396]
DYE50_04035: flagellar hook-associated protein 3 [K02397]
DYE50_04085: flagellin [K02406]
DYE50_04090: flagellin [K02406]
DYE50_04075: flagellar hook protein [K02407]
fliS (DYE50_10445): flagellar export chaperone FliS [K02422]
DYE50_07685: motility protein
motB (DYE50_07680): flagellar motor protein MotB [K02557]
rpoD (DYE50_06665): RNA polymerase sigma factor RpoD [K03086]
DYE50_08645: hypothetical protein [K03086]
DYE50_07615: RNA polymerase sigma factor WhiG [K02405]
